Organism: beta proteobacterium KB13. Proteins placed by automatic annotation (unreviewed entries).

Member: cysteine desulfurase (EC 2.8.1.7). Genes: iscS (KB13_529, B6BUL0)
  (sulfur carrier)-H + L-cysteine = (sulfur carrier)-SH + L-alanine [RHEA:43892]

Pathway: iron-sulfur cluster biosynthesis (cofactor biosynthesis) in beta proteobacterium KB13.
